MapMan bin: Cell cycle organisation > mitosis and meiosis > chromosome segregation > centromere assembly and maintenance > CENH3-recruitment factor (KNL2/Mis18)
Species: Glycine max
Database: MapMan bin assignment (PLAZA 5.0)
Identifier: 13.3.2.2.4
Parent bin: Cell cycle organisation > mitosis and meiosis > chromosome segregation > centromere assembly and maintenance

Genes assigned to this bin (2):
- LOC100790080 (kinetochore-associated protein KNL-2 homolog)
- LOC100793717 (kinetochore-associated protein KNL-2 homolog)
